Organism: Zostera marina
Source: MapMan bin assignment (PLAZA 5.0)

Genes assigned to this bin (1):
- Zosma06g09960

MapMan bin: Protein homeostasis > ubiquitin-proteasome system > ubiquitin-fold protein conjugation > Cullin-based ubiquitylation complexes > SKP1-CUL1-FBX (SCF) E3 ubiquitin ligase complexes > F-BOX substrate adaptor activities > substrate adaptor (EDL)
Identifier: 19.2.2.8.1.4.2
Parent bin: Protein homeostasis > ubiquitin-proteasome system > ubiquitin-fold protein conjugation > Cullin-based ubiquitylation complexes > SKP1-CUL1-FBX (SCF) E3 ubiquitin ligase complexes > F-BOX substrate adaptor activities
